Pathway: Vitamin B6 metabolism - Azospirillum humicireducens
KEGG pathway ahu00750
Organism: Azospirillum humicireducens (Prokaryotes > Bacteria > Alphaproteobacteria > Azospirillum)
The steps and any description are KEGG's general ones. This genome's genes are matched to them by orthology.
Class: Metabolism > Metabolism of cofactors and vitamins

## Pyridoxal phosphate biosynthesis, erythrose-4P => pyridoxal-P (module M00124, partly present)
1) D-Erythrose 4-phosphate <=> 4-Phospho-D-erythronate. Reaction R01825. No gene is listed for this step.
2) 4-Phospho-D-erythronate <=> 2-Oxo-3-hydroxy-4-phosphobutanoate. Reaction R04210. No gene is listed for this step.
3) 2-Oxo-3-hydroxy-4-phosphobutanoate <=> O-Phospho-4-hydroxy-L-threonine. O-Phospho-4-hydroxy-L-threonine + 2-Oxoglutarate <=> 2-Oxo-3-hydroxy-4-phosphobutanoate + L-Glutamate (R05085, EC 2.6.1.52). Catalysed by phosphoserine aminotransferase: A6A40_29635.
4) O-Phospho-4-hydroxy-L-threonine => 2-Amino-3-oxo-4-phosphonooxybutyrate. O-Phospho-4-hydroxy-L-threonine + NAD+ <=> 2-Amino-3-oxo-4-phosphonooxybutyrate + NADH + H+ (R05681, EC 1.1.1.262). Catalysed by 4-hydroxythreonine-4-phosphate dehydrogenase: A6A40_06445.
5) 2-Amino-3-oxo-4-phosphonooxybutyrate => 3-Amino-2-oxopropyl phosphate. 2-Amino-3-oxo-4-phosphonooxybutyrate <=> 3-Amino-2-oxopropyl phosphate + CO2 (R07406, EC 1.1.1.262). Catalysed by 4-hydroxythreonine-4-phosphate dehydrogenase: A6A40_06445.
6) 3-Amino-2-oxopropyl phosphate => Pyridoxine phosphate. 3-Amino-2-oxopropyl phosphate + 1-Deoxy-D-xylulose 5-phosphate <=> Pyridoxine phosphate + Orthophosphate + 2 H2O (R05838, EC 2.6.99.2). Catalysed by pyridoxine 5-phosphate synthase: A6A40_06425.
7) Pyridoxine phosphate => Pyridoxal phosphate. Pyridoxine phosphate + Oxygen <=> Hydrogen peroxide + Pyridoxal phosphate (R00278, EC 1.4.3.5). Catalysed by pyridoxamine 5'-phosphate oxidase: pdxH (A6A40_03485).

## Further reactions
* O-Phospho-4-hydroxy-L-threonine => 4-Hydroxy-L-threonine. O-Phospho-4-hydroxy-L-threonine + H2O <=> 4-Hydroxy-L-threonine + Orthophosphate (R05086, EC 4.2.3.1). Catalysed by threonine synthase: A6A40_03270.
* Pyridoxal => Pyridoxal phosphate. ATP + Pyridoxal <=> ADP + Pyridoxal phosphate (R00174, EC 2.7.1.35). Catalysed by pyridoxine kinase: A6A40_03005.
* Pyridoxine <=> Pyridoxal. Pyridoxine + Oxygen <=> Pyridoxal + Hydrogen peroxide (R01711, EC 1.4.3.5). Catalysed by pyridoxamine 5'-phosphate oxidase: pdxH.
* Pyridoxine => Pyridoxine phosphate. ATP + Pyridoxine <=> ADP + Pyridoxine phosphate (R01909, EC 2.7.1.35). Catalysed by pyridoxine kinase: A6A40_03005.
* Pyridoxamine phosphate => Pyridoxal phosphate. Pyridoxamine phosphate + H2O + Oxygen <=> Pyridoxal phosphate + Ammonia + Hydrogen peroxide (R00277, EC 1.4.3.5). Catalysed by pyridoxamine 5'-phosphate oxidase: pdxH.
* Pyridoxamine <=> Pyridoxal. Pyridoxamine + H2O + Oxygen <=> Pyridoxal + Ammonia + Hydrogen peroxide (R01710, EC 1.4.3.5). Catalysed by pyridoxamine 5'-phosphate oxidase: pdxH.
* Pyridoxamine => Pyridoxamine phosphate. ATP + Pyridoxamine <=> ADP + Pyridoxamine phosphate (R02493, EC 2.7.1.35). Catalysed by pyridoxine kinase: A6A40_03005.
